Organism: Ciceribacter thiooxidans F43B, genome GCF_014126615.1 (Alphaproteobacteria); 10 of 12 orthologous groups of one pathway present.

- CpaA, Flp/Tad pilus assembly peptidase CpaA/TadV (COG4960): H4I97_RS16475 (WP_182305692.1, 170 aa), H4I97_RS22140 (WP_182307869.1, 170 aa)
- CpaB, Flp/Tad pilus assembly protein CpaB/RcpC (COG3745): H4I97_RS16470 (WP_182305691.1, 273 aa), H4I97_RS22135 (WP_182307868.1, 265 aa)
- CpaC, Flp/Tad pilus assembly secretin CpaC/RcpA (COG4964): H4I97_RS16465 (WP_182305690.1, 530 aa), H4I97_RS16485 (WP_244658798.1, 122 aa), H4I97_RS24720 (WP_244658845.1, 167 aa)
- CpaE, Flp/Tad pilus assembly ATPase CpaE/TadZ, contains N-terminal REC/TadZ_N domain (COG4963): H4I97_RS16455 (WP_182305688.1, 433 aa), H4I97_RS22130 (WP_182307867.1, 581 aa)
- CpaF, Flp/Tad pilus assembly ATPase CpaF/TadA (COG4962): H4I97_RS16450 (WP_182305687.1, 501 aa), H4I97_RS22115 (WP_182307865.1, 476 aa)
- Flp, Flp/Tad pilus pilin protein Flp (COG3847): H4I97_RS00960 (WP_182306118.1, 57 aa), H4I97_RS16480 (WP_182305693.1, 58 aa), H4I97_RS22120 (WP_182309033.1, 58 aa)
- TadB, Flp/Tad pilus assembly platform protein TadB (COG4965): H4I97_RS16445 (WP_182305686.1, 337 aa), H4I97_RS22110 (WP_182307864.1, 333 aa)
- TadC, Flp/Tad pilus assembly platform protein TadC (COG2064): H4I97_RS16440 (WP_182305685.1, 328 aa), H4I97_RS22105 (WP_182307863.1, 318 aa)
- TadD, Flp/Tad pilus assembly pilotin TadD, contains TPR repeats (COG5010): H4I97_RS16430 (WP_182305683.1, 273 aa), H4I97_RS23665 (WP_182308131.1, 282 aa)
- TadE, Flp/Tad pilus assembly protein TadE/TadG (TadG includes C-terminal von Willebrand factor A (vWFA) domain) (COG4961): H4I97_RS02750 (WP_182306426.1, 396 aa), H4I97_RS05980 (WP_182307004.1, 138 aa), H4I97_RS06345 (WP_182307064.1, 307 aa), H4I97_RS16490 (WP_182305695.1, 202 aa), H4I97_RS16495 (WP_182305696.1, 169 aa), H4I97_RS22125 (WP_182307866.1, 141 aa), H4I97_RS22130 (WP_182307867.1, 581 aa)
Not found in this genome: RcpB (COG6008), TadF (COG6007)

Pathway or system: Flp/Tad pili.
